Organism: Scytalopus superciliaris. Proteins placed by automatic annotation (unreviewed entries).

Sub-pathway: 5-amino-1-(5-phospho-D-ribosyl)imidazole from N(2)-formyl-N(1)-(5-phospho-D-ribosyl)glycinamide
Step 2 of 2: phosphoribosylformylglycinamidine cyclo-ligase (EC 6.3.3.1); phosphoribosylamine--glycine ligase (EC 6.3.4.13); phosphoribosylglycinamide formyltransferase 1 (EC 2.1.2.2). Genes: Gart_0 (SCYSUP_R01156, A0A7L1Z3N4), Gart_1 (SCYSUP_R13151, A0A7L1Z3Q4)
  2-formamido-N(1)-(5-O-phospho-beta-D-ribosyl)acetamidine + ATP = 5-amino-1-(5-phospho-beta-D-ribosyl)imidazole + ADP + phosphate + H(+) [RHEA:23032]
  5-phospho-beta-D-ribosylamine + glycine + ATP = N(1)-(5-phospho-beta-D-ribosyl)glycinamide + ADP + phosphate + H(+) [RHEA:17453]
  N(1)-(5-phospho-beta-D-ribosyl)glycinamide + (6R)-10-formyltetrahydrofolate = N(2)-formyl-N(1)-(5-phospho-beta-D-ribosyl)glycinamide + (6S)-5,6,7,8-tetrahydrofolate + H(+) [RHEA:15053]

Sub-pathway: 5-amino-1-(5-phospho-D-ribosyl)imidazole-4-carboxamide from 5-amino-1-(5-phospho-D-ribosyl)imidazole-4-carboxylate
Step 2 of 2: adenylosuccinate lyase (EC 4.3.2.2). Genes: Adsl (SCYSUP_R00080, A0A7L1YCQ7)
  N(6)-(1,2-dicarboxyethyl)-AMP = fumarate + AMP [RHEA:16853]
  (2S)-2-[5-amino-1-(5-phospho-beta-D-ribosyl)imidazole-4-carboxamido]succinate = 5-amino-1-(5-phospho-beta-D-ribosyl)imidazole-4-carboxamide + fumarate [RHEA:23920]

Sub-pathway: IMP from 5-formamido-1-(5-phospho-D-ribosyl)imidazole-4-carboxamide
Step 1 of 1: IMP cyclohydrolase (EC 3.5.4.10); phosphoribosylaminoimidazolecarboxamide formyltransferase (EC 2.1.2.3). Genes: Atic (SCYSUP_R11101, A0A7L1YTC7)
  IMP + H2O = 5-formamido-1-(5-phospho-D-ribosyl)imidazole-4-carboxamide [RHEA:18445]
  (6R)-10-formyltetrahydrofolate + 5-amino-1-(5-phospho-beta-D-ribosyl)imidazole-4-carboxamide = 5-formamido-1-(5-phospho-D-ribosyl)imidazole-4-carboxamide + (6S)-5,6,7,8-tetrahydrofolate [RHEA:22192]
  10-formyldihydrofolate + 5-amino-1-(5-phospho-beta-D-ribosyl)imidazole-4-carboxamide = 5-formamido-1-(5-phospho-D-ribosyl)imidazole-4-carboxamide + 7,8-dihydrofolate [RHEA:59144]

Not placed at a step:
Other members. Genes: Airc (SCYSUP_R03858, A0A7L1Y5C7)

Pathway: IMP biosynthesis via de novo pathway (purine metabolism) in Scytalopus superciliaris.
